# Fatty acid degradation - Roseateles sp. DAIF2
KEGG pathway kia00071
Organism: Roseateles sp. DAIF2 (Prokaryotes > Bacteria > Betaproteobacteria > Roseateles)
The steps and any description are KEGG's general ones. This genome's genes are matched to them by orthology.
Class: Metabolism > Lipid metabolism

beta-Oxidation (module M00087, complete in this genome)
(1) Palmitoyl-CoA => trans-Hexadec-2-enoyl-CoA. Palmitoyl-CoA + FAD <=> trans-Hexadec-2-enoyl-CoA + FADH2 (R01279, EC 1.3.8.7). Catalysed by acyl-CoA dehydrogenase: G8A07_05680, G8A07_17970, G8A07_27610.
(2) trans-Hexadec-2-enoyl-CoA <=> (S)-3-Hydroxyhexadecanoyl-CoA. (S)-3-Hydroxyhexadecanoyl-CoA <=> trans-Hexadec-2-enoyl-CoA + H2O (R04738, EC 4.2.1.17). Catalysed by enoyl-CoA hydratase: G8A07_07025; 3-hydroxyacyl-CoA dehydrogenase / enoyl-CoA hydratase / 3-hydroxybutyryl-CoA epimerase: G8A07_05670.
(3) (S)-3-Hydroxyhexadecanoyl-CoA <=> 3-Oxopalmitoyl-CoA. (S)-3-Hydroxyhexadecanoyl-CoA + NAD+ <=> 3-Oxopalmitoyl-CoA + NADH + H+ (R04737, EC 1.1.1.35). Catalysed by 3-hydroxyacyl-CoA dehydrogenase / enoyl-CoA hydratase / 3-hydroxybutyryl-CoA epimerase: G8A07_05670; 3-hydroxyacyl-CoA dehydrogenase: G8A07_20110, G8A07_22250.
(4) 3-Oxopalmitoyl-CoA <=> Tetradecanoyl-CoA + Acetyl-CoA. Tetradecanoyl-CoA + Acetyl-CoA <=> CoA + 3-Oxopalmitoyl-CoA (R03991, EC 2.3.1.16). Catalysed by acetyl-CoA acyltransferase: G8A07_22245.
(5) Tetradecanoyl-CoA => trans-Tetradec-2-enoyl-CoA. Tetradecanoyl-CoA + FAD <=> trans-Tetradec-2-enoyl-CoA + FADH2 (R03990, EC 1.3.8.7). Catalysed by acyl-CoA dehydrogenase: G8A07_05680, G8A07_17970, G8A07_27610.
(6) trans-Tetradec-2-enoyl-CoA <=> (S)-3-Hydroxytetradecanoyl-CoA. (S)-3-Hydroxytetradecanoyl-CoA <=> trans-Tetradec-2-enoyl-CoA + H2O (R04740, EC 4.2.1.17). Catalysed by enoyl-CoA hydratase: G8A07_07025; 3-hydroxyacyl-CoA dehydrogenase / enoyl-CoA hydratase / 3-hydroxybutyryl-CoA epimerase: G8A07_05670.
(7) (S)-3-Hydroxytetradecanoyl-CoA <=> 3-Oxotetradecanoyl-CoA. (S)-3-Hydroxytetradecanoyl-CoA + NAD+ <=> 3-Oxotetradecanoyl-CoA + NADH (R04739, EC 1.1.1.35). Catalysed by 3-hydroxyacyl-CoA dehydrogenase / enoyl-CoA hydratase / 3-hydroxybutyryl-CoA epimerase: G8A07_05670; 3-hydroxyacyl-CoA dehydrogenase: G8A07_20110, G8A07_22250.
(8) 3-Oxotetradecanoyl-CoA <=> Lauroyl-CoA + Acetyl-CoA. Lauroyl-CoA + Acetyl-CoA <=> CoA + 3-Oxotetradecanoyl-CoA (R03858, EC 2.3.1.16). Catalysed by acetyl-CoA acyltransferase: G8A07_22245.
(9) Lauroyl-CoA => 2-trans-Dodecenoyl-CoA. Lauroyl-CoA + FAD <=> 2-trans-Dodecenoyl-CoA + FADH2 (R03857, EC 1.3.8.7). Catalysed by acyl-CoA dehydrogenase: G8A07_05680, G8A07_17970, G8A07_27610.
(10) 2-trans-Dodecenoyl-CoA <=> (S)-3-Hydroxydodecanoyl-CoA. (S)-3-Hydroxydodecanoyl-CoA <=> 2-trans-Dodecenoyl-CoA + H2O (R04170, EC 4.2.1.17). Catalysed by enoyl-CoA hydratase: G8A07_07025; 3-hydroxyacyl-CoA dehydrogenase / enoyl-CoA hydratase / 3-hydroxybutyryl-CoA epimerase: G8A07_05670.
(11) (S)-3-Hydroxydodecanoyl-CoA <=> 3-Oxododecanoyl-CoA. (S)-3-Hydroxydodecanoyl-CoA + NAD+ <=> 3-Oxododecanoyl-CoA + NADH + H+ (R04741, EC 1.1.1.35). Catalysed by 3-hydroxyacyl-CoA dehydrogenase / enoyl-CoA hydratase / 3-hydroxybutyryl-CoA epimerase: G8A07_05670; 3-hydroxyacyl-CoA dehydrogenase: G8A07_20110, G8A07_22250.
(12) 3-Oxododecanoyl-CoA <=> Decanoyl-CoA + Acetyl-CoA. Decanoyl-CoA + Acetyl-CoA <=> CoA + 3-Oxododecanoyl-CoA (R04742, EC 2.3.1.16). Catalysed by acetyl-CoA acyltransferase: G8A07_22245.
(13) Decanoyl-CoA => trans-Dec-2-enoyl-CoA. Decanoyl-CoA + FAD <=> trans-Dec-2-enoyl-CoA + FADH2 (R04754, EC 1.3.8.7). Catalysed by acyl-CoA dehydrogenase: G8A07_05680, G8A07_17970, G8A07_27610.
(14) trans-Dec-2-enoyl-CoA <=> (S)-Hydroxydecanoyl-CoA. (S)-Hydroxydecanoyl-CoA <=> trans-Dec-2-enoyl-CoA + H2O (R04744, EC 4.2.1.17). Catalysed by enoyl-CoA hydratase: G8A07_07025; 3-hydroxyacyl-CoA dehydrogenase / enoyl-CoA hydratase / 3-hydroxybutyryl-CoA epimerase: G8A07_05670.
(15) (S)-Hydroxydecanoyl-CoA <=> 3-Oxodecanoyl-CoA. (S)-Hydroxydecanoyl-CoA + NAD+ <=> 3-Oxodecanoyl-CoA + NADH + H+ (R04743, EC 1.1.1.35). Catalysed by 3-hydroxyacyl-CoA dehydrogenase: G8A07_20110, G8A07_22250.
(16) 3-Oxodecanoyl-CoA <=> Octanoyl-CoA + Acetyl-CoA. Octanoyl-CoA + Acetyl-CoA <=> CoA + 3-Oxodecanoyl-CoA (R03778, EC 2.3.1.16). Catalysed by acetyl-CoA acyltransferase: G8A07_22245.
(17) Octanoyl-CoA => trans-Oct-2-enoyl-CoA. Octanoyl-CoA + FAD <=> trans-Oct-2-enoyl-CoA + FADH2 (R03777, EC 1.3.8.7). Catalysed by acyl-CoA dehydrogenase: G8A07_05680, G8A07_17970, G8A07_27610.
(18) trans-Oct-2-enoyl-CoA <=> (S)-3-Hydroxyoctanoyl-CoA. (S)-3-Hydroxyoctanoyl-CoA <=> trans-Oct-2-enoyl-CoA + H2O (R04746, EC 4.2.1.17). Catalysed by enoyl-CoA hydratase: G8A07_07025; 3-hydroxyacyl-CoA dehydrogenase / enoyl-CoA hydratase / 3-hydroxybutyryl-CoA epimerase: G8A07_05670.
(19) (S)-3-Hydroxyoctanoyl-CoA <=> 3-Oxooctanoyl-CoA. (S)-3-Hydroxyoctanoyl-CoA + NAD+ <=> 3-Oxooctanoyl-CoA + NADH + H+ (R04745, EC 1.1.1.35). Catalysed by 3-hydroxyacyl-CoA dehydrogenase / enoyl-CoA hydratase / 3-hydroxybutyryl-CoA epimerase: G8A07_05670; 3-hydroxyacyl-CoA dehydrogenase: G8A07_20110, G8A07_22250.
(20) 3-Oxooctanoyl-CoA <=> Hexanoyl-CoA + Acetyl-CoA. Hexanoyl-CoA + Acetyl-CoA <=> CoA + 3-Oxooctanoyl-CoA (R04747, EC 2.3.1.16). Catalysed by acetyl-CoA acyltransferase: G8A07_22245.
(21) Hexanoyl-CoA => trans-Hex-2-enoyl-CoA. Hexanoyl-CoA + FAD <=> trans-Hex-2-enoyl-CoA + FADH2 (R04751, EC 1.3.8.1, 1.3.8.7). Catalysed by butyryl-CoA dehydrogenase: G8A07_05390; acyl-CoA dehydrogenase: G8A07_05680, G8A07_17970, G8A07_27610.
(22) trans-Hex-2-enoyl-CoA <=> (S)-Hydroxyhexanoyl-CoA. (S)-Hydroxyhexanoyl-CoA <=> trans-Hex-2-enoyl-CoA + H2O (R04749, EC 4.2.1.17). Catalysed by enoyl-CoA hydratase: G8A07_07025; 3-hydroxyacyl-CoA dehydrogenase / enoyl-CoA hydratase / 3-hydroxybutyryl-CoA epimerase: G8A07_05670.
(23) (S)-Hydroxyhexanoyl-CoA <=> 3-Oxohexanoyl-CoA. (S)-Hydroxyhexanoyl-CoA + NAD+ <=> 3-Oxohexanoyl-CoA + NADH + H+ (R04748, EC 1.1.1.35). Catalysed by 3-hydroxyacyl-CoA dehydrogenase / enoyl-CoA hydratase / 3-hydroxybutyryl-CoA epimerase: G8A07_05670; 3-hydroxyacyl-CoA dehydrogenase: G8A07_20110, G8A07_22250.
(24) 3-Oxohexanoyl-CoA <=> Butanoyl-CoA + Acetyl-CoA. Acetyl-CoA + Butanoyl-CoA <=> CoA + 3-Oxohexanoyl-CoA (R01177, EC 2.3.1.16, 2.3.1.9). Catalysed by acetyl-CoA C-acetyltransferase: G8A07_05375, G8A07_05675, G8A07_07935, G8A07_20100; acetyl-CoA acyltransferase: G8A07_22245.
(25) Butanoyl-CoA => Crotonoyl-CoA. Butanoyl-CoA + FAD <=> FADH2 + Crotonoyl-CoA (R01175, EC 1.3.8.1, 1.3.8.7). Catalysed by butyryl-CoA dehydrogenase: G8A07_05390; acyl-CoA dehydrogenase: G8A07_05680, G8A07_17970, G8A07_27610.
(26) Crotonoyl-CoA <=> (S)-3-Hydroxybutanoyl-CoA. (S)-3-Hydroxybutanoyl-CoA <=> Crotonoyl-CoA + H2O (R03026, EC 4.2.1.17). Catalysed by enoyl-CoA hydratase: G8A07_07025; 3-hydroxyacyl-CoA dehydrogenase / enoyl-CoA hydratase / 3-hydroxybutyryl-CoA epimerase: G8A07_05670.
(27) (S)-3-Hydroxybutanoyl-CoA <=> Acetoacetyl-CoA. (S)-3-Hydroxybutanoyl-CoA + NAD+ <=> Acetoacetyl-CoA + NADH + H+ (R01975, EC 1.1.1.35). Catalysed by 3-hydroxyacyl-CoA dehydrogenase / enoyl-CoA hydratase / 3-hydroxybutyryl-CoA epimerase: G8A07_05670; 3-hydroxyacyl-CoA dehydrogenase: G8A07_20110, G8A07_22250.
(28) Acetoacetyl-CoA <=> Acetyl-CoA. 2 Acetyl-CoA <=> CoA + Acetoacetyl-CoA (R00238, EC 2.3.1.16, 2.3.1.9). Catalysed by acetyl-CoA C-acetyltransferase: G8A07_05375, G8A07_05675, G8A07_07935, G8A07_20100; acetyl-CoA acyltransferase: G8A07_22245.

Further reactions
  Hexadecanoic acid <=> Palmitoyl-CoA. ATP + Hexadecanoic acid + CoA <=> AMP + Palmitoyl-CoA + Diphosphate (R01280, EC 6.2.1.3). Catalysed by long-chain-fatty-acid---CoA ligase: G8A07_08845, G8A07_21635, G8A07_24635, G8A07_25915, G8A07_26870.
  (S)-3-Hydroxybutanoyl-CoA <=> (R)-3-Hydroxybutanoyl-CoA (R03276, EC 5.1.2.3). Catalysed by 3-hydroxyacyl-CoA dehydrogenase / enoyl-CoA hydratase / 3-hydroxybutyryl-CoA epimerase: G8A07_05670.
  Glutaryl-CoA => Crotonoyl-CoA. Glutaryl-CoA + FAD <=> FADH2 + Crotonoyl-CoA + CO2 (R02487, EC 1.3.8.6). Catalysed by glutaryl-CoA dehydrogenase: G8A07_17920.
  Primary alcohol <=> Aldehyde. Primary alcohol + NAD+ <=> Aldehyde + NADH + H+ (R00623, EC 1.1.1.1). Catalysed by S-(hydroxymethyl)glutathione dehydrogenase / alcohol dehydrogenase: G8A07_02930; alcohol dehydrogenase, propanol-preferring: G8A07_14975.
  Aldehyde <=> Fatty acid. Aldehyde + NAD+ + H2O <=> Fatty acid + NADH + H+ (R00631, EC 1.2.1.3). Catalysed by aldehyde dehydrogenase (NAD+): G8A07_04280.

Modules complete in this genome
  beta-Oxidation, acyl-CoA synthesis (M00086)
  beta-Oxidation (M00087)
